Organism: Eutrema salsugineum
Source: EsalsugineumCyc enzyme list, placed on PMN pathways by enzyme name (computationally predicted pathway/genome database)

Reactions in order:
1. L-homoserine + ATP => H+ + O-phospho-L-homoserine + ADP (EC 2.7.1.39)
   enzyme: homoserine kinase, encoded by THHALV10022738M.G
2. L-cysteine + O-phospho-L-homoserine => L-cystathionine + phosphate (EC 2.5.1.48)
   no enzyme is linked to this step in the database
3. L-cystathionine => 2-aminoprop-2-enoate + L-homocysteine (EC 4.4.1.8)
   no enzyme is linked to this step in the database
4. 2-aminoprop-2-enoate => 2-iminopropanoate (spontaneous)
5. 2-iminopropanoate + H2O => pyruvate + ammonium (EC 3.5.99.10; spontaneous)
   enzyme: 2-iminopropanoate deaminase, encoded by THHALV10021595M.G
6. 5-methyltetrahydropteroyl tri-L-glutamate + L-homocysteine => tetrahydropteroyl tri-L-glutamate + L-methionine (EC 2.1.1.14)
   enzyme: cobalamin-independent homocysteine transmethylase, encoded by THHALV10012750M.G, THHALV10020127M.G, THHALV10012712M.G
   follows step 3

Genes (5): THHALV10022738M.G, THHALV10021595M.G, THHALV10012750M.G, THHALV10020127M.G, THHALV10012712M.G

This is the pathway L-methionine biosynthesis II (plants)

Identifier: PWY-702
Synonyms: L-methionine biosynthesis via O-phospho-homoserine
Pathway class: L-methionine De Novo Biosynthesis
Part of: superpathway of L-lysine, L-threonine and L-methionine biosynthesis II
Evidence in the reference record: computational

Summary (from the reference record of this pathway):
Methionine biosynthesis in plants differs from that in microorganisms. O-phospho-homoserine, instead of O-succinyl-homoserine, is the intermediate converting homoserine to cystathionine. Plants can utilize 5-methyltetrahydropteroyltriglutamate, S-methylmethionine, and S-adenosylmethionine as methyl donors in converting homocysteine to methionine.
